UMP biosynthesis via de novo pathway in Trichoderma atroviride IMI 206040

Class: Pyrimidine metabolism. Proteins placed by automatic annotation (unreviewed entries).

Sub-pathway: (S)-dihydroorotate from bicarbonate
Step 2 of 3: aspartate carbamoyltransferase (EC 2.1.3.2); carbamoyl-phosphate synthase (glutamine-hydrolyzing) (EC 6.3.5.5); carbamoyl-phosphate synthase (ammonia) (EC 6.3.4.16); glutaminase (EC 3.5.1.2). Genes: TRIATDRAFT_286000 (G9P1W9)
  carbamoyl phosphate + L-aspartate = N-carbamoyl-L-aspartate + phosphate + H(+) [RHEA:20013]
  hydrogencarbonate + L-glutamine + 2 ATP + H2O = carbamoyl phosphate + L-glutamate + 2 ADP + phosphate + 2 H(+) [RHEA:18633]
  hydrogencarbonate + NH4(+) + 2 ATP = carbamoyl phosphate + 2 ADP + phosphate + 2 H(+) [RHEA:18029]
  L-glutamine + H2O = L-glutamate + NH4(+) [RHEA:15889]

Sub-pathway: UMP from orotate
Step 1 of 2: orotate phosphoribosyltransferase (EC 2.4.2.10). Genes: TRIATDRAFT_136872 (G9P3Y1)
  orotidine 5'-phosphate + diphosphate = orotate + 5-phospho-alpha-D-ribose 1-diphosphate [RHEA:10380]

Not placed at a step:
Member: dihydroorotate oxidase (fumarate) (EC 1.3.98.1). Genes: TRIATDRAFT_79665 (G9NWJ9)
  (S)-dihydroorotate + fumarate = orotate + succinate [RHEA:30059]
Other members. Genes: TRIATDRAFT_297716 (G9NJ88), TRIATDRAFT_302974 (G9PB97)
